Organism: Blastococcus tunisiensis. Proteins placed by automatic annotation (unreviewed entries).

Sub-pathway: (R)-pantoate from 3-methyl-2-oxobutanoate
Step 1 of 2: 3-methyl-2-oxobutanoate hydroxymethyltransferase (EC 2.1.2.11). Genes: panB (SAMN05216574_10999, A0A1I2GB88)
  (6R)-5,10-methylene-5,6,7,8-tetrahydrofolate + 3-methyl-2-oxobutanoate + H2O = 2-dehydropantoate + (6S)-5,6,7,8-tetrahydrofolate [RHEA:11824]
Step 2 of 2: 2-dehydropantoate 2-reductase (EC 1.1.1.169). Genes: SAMN05216574_1218 (A0A1I2KIJ8)
  (R)-pantoate + NADP(+) = 2-dehydropantoate + NADPH + H(+) [RHEA:16233]

Sub-pathway: beta-alanine from L-aspartate
Step 1 of 1: aspartate 1-decarboxylase (EC 4.1.1.11). Genes: panD (SAMN05216574_102194, A0A1I1XY08)
  L-aspartate + H(+) = beta-alanine + CO2 [RHEA:19497]

Sub-pathway: (R)-pantothenate from (R)-pantoate and beta-alanine
Step 1 of 1: pantoate--beta-alanine ligase (AMP-forming) (EC 6.3.2.1). Genes: panC (SAMN05216574_102193, A0A1I1XW85)
  (R)-pantoate + beta-alanine + ATP = (R)-pantothenate + AMP + diphosphate + H(+) [RHEA:10912]

Pathway: (R)-pantothenate biosynthesis (cofactor biosynthesis) in Blastococcus tunisiensis.
